D-ribose degradation in Liquorilactobacillus hordei DSM 19519

Class: Carbohydrate metabolism. Proteins placed by automatic annotation (unreviewed entries).

Sub-pathway: D-ribose 5-phosphate from beta-D-ribopyranose
Step 2 of 2: ribokinase (EC 2.7.1.15). Genes: rbsK (FC92_GL001278, A0A0R1MC43)
  D-ribose + ATP = D-ribose 5-phosphate + ADP + H(+) [RHEA:13697]
